Organism: Asparagus officinalis
Source: MapMan bin assignment (PLAZA 5.0)

Genes assigned to this bin (1):
- evm.TU.AsparagusV1_08.509.V1.1

MapMan bin: Nucleotide metabolism > purines > extracellular ATP > ATP exporter (ANT1)
Identifier: 6.1.6.1
Parent bin: Nucleotide metabolism > purines > extracellular ATP
